One subsystem of KBase model GCF_001281385.1, a genome-scale metabolic model of Candidatus Pseudothioglobus singularis PS1: 11 reactions and 15 genes.
The model file names no subsystems; reactions are grouped by the subsystem or pathway that their identifiers have in BiGG, VMH, KEGG or MetaCyc, so a group may be only a fragment of its pathway.

- 2-Oxoglutarate + L-histidinol-phosphate ⇌ L-Glutamate + imidazole acetol-phosphate in the cytosol. 5-Amino-2-oxopentanoate:2-oxoglutarate aminotransferase (EC 2.6.1.9), encoded by W908_RS07355 and W908_RS04600.
- ATP + PRPP → PPi + H+ + Phosphoribosyl-ATP in the cytosol. 1-(5-phospho-D-ribosyl)-ATP:diphosphate phospho-alpha-D-ribosyl-transferase (EC 2.4.2.17), encoded by W908_RS05440 or W908_RS03905.
- H2O + Phosphoribosyl-ATP → PPi + 2 H+ + Phosphoribosyl-AMP in the cytosol. Phosphoribosyl-ATP pyrophosphohydrolase (EC 3.6.1.31), encoded by W908_RS02125 and W908_RS02120.
- H2O + Phosphoribosyl-AMP ⇌ phosphoribosylformiminoaicar-phosphate in the cytosol. 1-(5-phospho-D-ribosyl)-AMP 1,6-hydrolase (EC 3.5.4.19), encoded by W908_RS02120 and W908_RS02125.
- H+ + phosphoribosylformiminoaicar-phosphate ⇌ phosphoribulosylformimino-AICAR-phosphate in the cytosol. N-(5'-Phospho-D-ribosylformimino)-5-amino-1- (5''-phospho-D-ribosyl)-4-imidazolecarboxamide ketol-isomerase (EC 5.3.1.16), encoded by W908_RS07510.
- L-Glutamine + phosphoribulosylformimino-AICAR-phosphate → L-Glutamate + 2 H+ + D-erythro-imidazol-glycerol-phosphate + AICAR in the cytosol. Imidazole-glycerol-3-phosphate synthase (EC 2.4.2.-, 4.1.3.-, 4.3.2.10), encoded by W908_RS08530 and W908_RS07330.
- D-erythro-imidazol-glycerol-phosphate → H2O + imidazole acetol-phosphate in the cytosol. D-erythro-1-(Imidazol-4-yl)glycerol 3-phosphate hydro-lyase (EC 4.2.1.19), encoded by W908_RS07335.
- H2O + NAD + Imidazole acetaldehyde → NADH + 2 H+ + 4-Imidazoleacetate in the cytosol. Imidazole acetaldehyde:NAD+ oxidoreductase (EC 1.2.1.3), encoded by W908_RS00215 and W908_RS00500 and W908_RS03345 and W908_RS05325.
- H2O + L-histidinol-phosphate → Phosphate + L-Histidinol in the cytosol. L-Histidinol-phosphate phosphohydrolase (EC 3.1.3.15), no gene assigned.
- NAD + L-Histidinol ⇌ NADH + H+ + L-Histidinal in the cytosol. L-Histidinol:NAD+ oxidoreductase (EC 1.1.1.23), encoded by W908_RS05445.
- H2O + NAD + L-Histidinal → NADH + 2 H+ + L-Histidine in the cytosol. L-Histidinal:NAD+ oxidoreductase (EC 1.1.1.23), encoded by W908_RS05445.

Subsystem: Histidine metabolism